One subsystem of Gut microbiome atlas model msp_0435, a genome-scale metabolic model of unclassified Oscillibacter (metagenomic species pangenome msp_0435): 9 reactions.
The model file names no subsystems; reactions are grouped by the subsystem or pathway that their identifiers have in BiGG, VMH, KEGG or MetaCyc, so a group may be only a fragment of its pathway.

- ATP + PRPP => PPi + Phosphoribosyl-ATP in the cytosol. 1-(5-Phospho-D-ribosyl)-ATP:pyrophosphate phosphoribosyl-transferase (EC 2.4.2.17), no gene assigned.
- H2O + Phosphoribosyl-ATP => PPi + Phosphoribosyl-AMP in the cytosol. Phosphoribosyl-ATP pyrophosphohydrolase (EC 3.6.1.31), no gene assigned.
- H2O + Phosphoribosyl-AMP <=> phosphoribosylformiminoaicar-phosphate in the cytosol. 1-(5-phospho-D-ribosyl)-AMP 1,6-hydrolase (EC 3.5.4.19), no gene assigned.
- phosphoribosylformiminoaicar-phosphate <=> phosphoribulosylformimino-AICAR-phosphate in the cytosol. N-(5'-Phospho-D-ribosylformimino)-5-amino-1- (EC 5.3.1.16), no gene assigned.
- L-Glutamine + phosphoribulosylformimino-AICAR-phosphate => L-Glutamate + H+ + D-erythro-imidazol-glycerol-phosphate + AICAR in the cytosol. Imidazole-glycerol-3-phosphate synthase (EC 2.4.2.-, 4.1.3.-, 4.3.2.10), no gene assigned.
- 2-Oxoglutarate + L-histidinol-phosphate <=> L-Glutamate + imidazole acetol-phosphate in the cytosol. 5-Amino-2-oxopentanoate:2-oxoglutarate aminotransferase (EC 2.6.1.9), no gene assigned.
- D-erythro-imidazol-glycerol-phosphate => H2O + imidazole acetol-phosphate in the cytosol. D-erythro-1-(Imidazol-4-yl)glycerol 3-phosphate hydro-lyase (EC 4.2.1.19), no gene assigned.
- H2O + 4-Imidazolone-5-propanoate => N-Formimino-L-glutamate in the cytosol. 4-imidazolone-5-propanoate amidohydrolase (EC 3.5.2.7), no gene assigned.
- H2O + L-histidinol-phosphate => Phosphate + H+ + L-Histidinol in the cytosol. L-Histidinol-phosphate phosphohydrolase (EC 3.1.3.15), no gene assigned.

Subsystem: Histidine metabolism